Phenylacetate degradation in Agrococcus casei LMG 22410

Class: Aromatic compound metabolism. Proteins placed by automatic annotation (unreviewed entries).

Member: phenylacetate--CoA ligase (EC 6.2.1.30). Genes: CZ674_00640 (A0A1R4ESR9)
  2-phenylacetate + ATP + CoA = phenylacetyl-CoA + AMP + diphosphate [RHEA:20956]
